DCAR_023095 targets
Daucus carota, PlantRegMap

Method: promoter scan with the factor's binding motif, no further support

Genes with the motif in their promoter (407):
DCAR_000125, DCAR_000545, DCAR_000611, DCAR_000614, DCAR_000779, DCAR_000853, DCAR_000935, DCAR_000950, DCAR_001107, DCAR_001173, DCAR_001230, DCAR_001258, DCAR_001375, DCAR_001407, DCAR_001413, DCAR_001451, DCAR_001499, DCAR_001645, DCAR_001850, DCAR_001853, DCAR_001893, DCAR_001924, DCAR_001958, DCAR_002074, DCAR_002115,
DCAR_002119, DCAR_002239, DCAR_002246, DCAR_002282, DCAR_002399, DCAR_002511, DCAR_002526, DCAR_002642, DCAR_002702, DCAR_002725, DCAR_002805, DCAR_002809, DCAR_002837, DCAR_002871, DCAR_002877, DCAR_003108, DCAR_003192, DCAR_003204, DCAR_003260, DCAR_003262, DCAR_003371, DCAR_003526, DCAR_003535, DCAR_003590, DCAR_003595,
DCAR_003677, DCAR_003707, DCAR_003756, DCAR_003842, DCAR_003843, DCAR_003909, DCAR_003942, DCAR_004038, DCAR_004050, DCAR_004173, DCAR_004218, DCAR_004219, DCAR_004384, DCAR_004388, DCAR_004409, DCAR_004506, DCAR_004510, DCAR_004777, DCAR_005068, DCAR_005077, DCAR_005086, DCAR_005155, DCAR_005174, DCAR_005247, DCAR_005306,
DCAR_005362, DCAR_005426, DCAR_005459, DCAR_005561, DCAR_005683, DCAR_005686, DCAR_005705, DCAR_005777, DCAR_005790, DCAR_005842, DCAR_005867, DCAR_005908, DCAR_005933, DCAR_005965, DCAR_005975, DCAR_006013, DCAR_006129, DCAR_006409, DCAR_006488, DCAR_006715, DCAR_006774, DCAR_006873, DCAR_007022, DCAR_007126, DCAR_007177,
DCAR_007230, DCAR_007295, DCAR_007362, DCAR_007367, DCAR_007376, DCAR_007415, DCAR_007451, DCAR_007535, DCAR_007537, DCAR_007621, DCAR_007648, DCAR_007656, DCAR_007740, DCAR_007954, DCAR_008003, DCAR_008004, DCAR_008063, DCAR_008066, DCAR_008075, DCAR_008098, DCAR_008167, DCAR_008226, DCAR_008349, DCAR_008355, DCAR_008395,
DCAR_008499, DCAR_008578, DCAR_008619, DCAR_008771, DCAR_008807, DCAR_008889, DCAR_008951, DCAR_009006, DCAR_009007, DCAR_009074, DCAR_009144, DCAR_009375, DCAR_009459, DCAR_009578, DCAR_009633, DCAR_009817, DCAR_009822, DCAR_009827, DCAR_009891, DCAR_010038, DCAR_010068, DCAR_010096, DCAR_010460, DCAR_010674, DCAR_010688,
DCAR_010810, DCAR_010817, DCAR_010940, DCAR_011183, DCAR_011306, DCAR_011402, DCAR_011491, DCAR_011567, DCAR_011677, DCAR_011701, DCAR_011835, DCAR_011899, DCAR_012276, DCAR_012363, DCAR_012364, DCAR_012521, DCAR_012542, DCAR_012853, DCAR_012992, DCAR_013045, DCAR_013155, DCAR_013183, DCAR_013204, DCAR_013279, DCAR_013390,
DCAR_013483, DCAR_013504, DCAR_013579, DCAR_013683, DCAR_013876, DCAR_013881, DCAR_013897, DCAR_013977, DCAR_014006, DCAR_014132, DCAR_014264, DCAR_014362, DCAR_014448, DCAR_014454, DCAR_014500, DCAR_014721, DCAR_014779, DCAR_014888, DCAR_014904, DCAR_015014, DCAR_015050, DCAR_015180, DCAR_015419, DCAR_015505, DCAR_015515,
DCAR_015568, DCAR_015586, DCAR_015619, DCAR_015775, DCAR_015835, DCAR_015933, DCAR_015953, DCAR_015982, DCAR_016004, DCAR_016018, DCAR_016019, DCAR_016206, DCAR_016288, DCAR_016327, DCAR_016578, DCAR_016652, DCAR_016671, DCAR_016726, DCAR_016785, DCAR_016810, DCAR_016839, DCAR_016922, DCAR_017154, DCAR_017222, DCAR_017273,
DCAR_017343, DCAR_017395, DCAR_017476, DCAR_017595, DCAR_017617, DCAR_017702, DCAR_017726, DCAR_017753, DCAR_017813, DCAR_017818, DCAR_018032, DCAR_018063, DCAR_018365, DCAR_018437, DCAR_018446, DCAR_018449, DCAR_018557, DCAR_018565, DCAR_018683, DCAR_018771, DCAR_018878, DCAR_018949, DCAR_019011, DCAR_019027, DCAR_019041,
DCAR_019070, DCAR_019071, DCAR_019177, DCAR_019311, DCAR_019478, DCAR_019526, DCAR_019564, DCAR_019628, DCAR_019739, DCAR_019844, DCAR_019848, DCAR_019907, DCAR_019996, DCAR_020007, DCAR_020133, DCAR_020240, DCAR_020318, DCAR_020358, DCAR_020408, DCAR_020412, DCAR_020427, DCAR_020650, DCAR_020683, DCAR_020686, DCAR_020705,
DCAR_020709, DCAR_020797, DCAR_020883, DCAR_021041, DCAR_021105, DCAR_021140, DCAR_021184, DCAR_021324, DCAR_021404, DCAR_021579, DCAR_021764, DCAR_021911, DCAR_021914, DCAR_021949, DCAR_022030, DCAR_022137, DCAR_022140, DCAR_022383, DCAR_022409, DCAR_022446, DCAR_022499, DCAR_022630, DCAR_022638, DCAR_022842, DCAR_022996,
DCAR_023068, DCAR_023163, DCAR_023471, DCAR_023567, DCAR_023640, DCAR_023642, DCAR_023653, DCAR_023745, DCAR_023761, DCAR_023867, DCAR_024246, DCAR_024522, DCAR_024721, DCAR_024760, DCAR_024856, DCAR_025045, DCAR_025205, DCAR_025308, DCAR_025433, DCAR_025445, DCAR_025477, DCAR_025532, DCAR_025534, DCAR_025555, DCAR_025567,
DCAR_025661, DCAR_025764, DCAR_025965, DCAR_026084, DCAR_026093, DCAR_026293, DCAR_026300, DCAR_026374, DCAR_026556, DCAR_026565, DCAR_026606, DCAR_026776, DCAR_026856, DCAR_026898, DCAR_026899, DCAR_027109, DCAR_027137, DCAR_027304, DCAR_027318, DCAR_027373, DCAR_027406, DCAR_027497, DCAR_027507, DCAR_027615, DCAR_027618,
DCAR_027688, DCAR_027824, DCAR_027877, DCAR_027934, DCAR_027936, DCAR_027939, DCAR_027940, DCAR_027941, DCAR_028017, DCAR_028114, DCAR_028229, DCAR_028367, DCAR_028515, DCAR_028616, DCAR_028729, DCAR_028910, DCAR_029595, DCAR_029599, DCAR_029694, DCAR_029712, DCAR_029813, DCAR_029887, DCAR_029913, DCAR_030005, DCAR_030183,
DCAR_030362, DCAR_030517, DCAR_030528, DCAR_030765, DCAR_030785, DCAR_030786, DCAR_030918, DCAR_030934, DCAR_030957, DCAR_031076, DCAR_031077, DCAR_031097, DCAR_031199, DCAR_031210, DCAR_031211, DCAR_031232, DCAR_031245, DCAR_031354, DCAR_031481, DCAR_031583, DCAR_031628, DCAR_031751, DCAR_031790, DCAR_031912, DCAR_031937,
DCAR_032172, DCAR_032192, DCAR_032208, DCAR_032298, DCAR_032384, DCAR_032428, DCAR_032434
